Glyoxylate and dicarboxylate metabolism - Elizabethkingia meningoseptica
KEGG pathway emg00630
Organism: Elizabethkingia meningoseptica (Prokaryotes > Bacteria > Bacteroidota > Elizabethkingia)
The steps and any description are KEGG's general ones. This genome's genes are matched to them by orthology.
Class: Metabolism > Carbohydrate metabolism

Glyoxylate cycle (module M00012, complete in this genome)
1) Acetyl-CoA + Oxaloacetate <=> Citrate. Citrate + CoA <=> Acetyl-CoA + H2O + Oxaloacetate (R00351, EC 2.3.3.1, 2.3.3.5). Catalysed by citrate synthase: BBD33_05320; 2-methylcitrate synthase: BBD33_08085.
2) Citrate <=> cis-Aconitate. Citrate <=> cis-Aconitate + H2O (R01325, EC 4.2.1.3). Catalysed by aconitate hydratase A / 2-methylisocitrate dehydratase: BBD33_13470, BBD33_04505.
3) cis-Aconitate <=> Isocitrate. Isocitrate <=> cis-Aconitate + H2O (R01900, EC 4.2.1.3). Catalysed by aconitate hydratase A / 2-methylisocitrate dehydratase: BBD33_13470, BBD33_04505.
4) Isocitrate => Glyoxylate. Isocitrate <=> Succinate + Glyoxylate (R00479, EC 4.1.3.1). Catalysed by isocitrate/methylisocitrate lyase: BBD33_00385.
5) Acetyl-CoA + Glyoxylate <=> (S)-Malate. (S)-Malate + CoA <=> Acetyl-CoA + H2O + Glyoxylate (R00472, EC 2.3.3.9). Catalysed by malate synthase: BBD33_00390.
6) (S)-Malate <=> Oxaloacetate. (S)-Malate + NAD+ <=> Oxaloacetate + NADH + H+ (R00342, EC 1.1.1.37). Catalysed by malate dehydrogenase: BBD33_00080.

Further reactions
- Acetyl-CoA => Acetoacetyl-CoA. 2 Acetyl-CoA <=> CoA + Acetoacetyl-CoA (R00238, EC 2.3.1.9). Catalysed by acetyl-CoA C-acetyltransferase: BBD33_16800, BBD33_16810, BBD33_11645.
- 2-Phosphoglycolate => Glycolate. 2-Phosphoglycolate + H2O <=> Glycolate + Orthophosphate (R01334, EC 3.1.3.18). Catalysed by phosphoglycolate phosphatase: BBD33_08440.
- Hydrogen peroxide => Oxygen. 2 Hydrogen peroxide <=> Oxygen + 2 H2O (R00009, EC 1.11.1.6). Catalysed by catalase: BBD33_04585.
- Glycine => L-Serine. 5,10-Methylenetetrahydrofolate + Glycine + H2O <=> Tetrahydrofolate + L-Serine (R00945, EC 2.1.2.1). Catalysed by glycine hydroxymethyltransferase: glyA (BBD33_06800).
- Glycine => Ammonia. Glycine + Tetrahydrofolate + NAD+ <=> 5,10-Methylenetetrahydrofolate + Ammonia + CO2 + NADH + H+ (R01221, EC 1.4.1.27). Catalysed by glycine cleavage system P protein (glycine dehydrogenase): BBD33_10015; dihydrolipoyl dehydrogenase: BBD33_16805, BBD33_10320, BBD33_10820; glycine cleavage system T protein (aminomethyltransferase): BBD33_12430; glycine cleavage system H protein: BBD33_06245.
- L-Glutamate => L-Glutamine. ATP + L-Glutamate + Ammonia <=> ADP + Orthophosphate + L-Glutamine (R00253, EC 6.3.1.2). Catalysed by glutamine synthetase: BBD33_15155.
- Acetate => Acetyl-CoA. ATP + Acetate + CoA <=> AMP + Diphosphate + Acetyl-CoA (R00235, EC 6.2.1.1). Catalysed by acetyl-CoA synthetase: BBD33_12330.
- 4-Hydroxy-2-oxoglutarate <=> Pyruvate + Glyoxylate (R00470, EC 4.1.3.42). Catalysed by 2-dehydro-3-deoxyphosphogluconate aldolase / (4S)-4-hydroxy-2-oxoglutarate aldolase: BBD33_16295, BBD33_02305.

Modules complete in this genome
- Glyoxylate cycle (M00012)
- Glycine cleavage system (M00621)
